Pathway: RNA degradation - Variovorax paradoxus B4
KEGG pathway vpd03018
Organism: Variovorax paradoxus B4 (Prokaryotes > Bacteria > Betaproteobacteria > Variovorax)
The steps and any description are KEGG's general ones. This genome's genes are matched to them by orthology.
Class: Genetic Information Processing > Folding, sorting and degradation

The correct processing, quality control and turnover of cellular RNA molecules are critical to many aspects in the expression of genetic information. In eukaryotes, two major pathways of mRNA decay exist and both pathways are initiated by poly(A) shortening of the mRNA. In the 5' to 3' pathway, this is followed by decapping which then permits the 5' to 3' exonucleolytic degradation of transcripts. In the 3' to 5' pathway, the exosome, a large multisubunit complex, plays a key role. The exosome exists in archaeal cells, too. In bacteria, endoribonuclease E, a key enzyme involved in RNA decay and processing, organizes a protein complex called degradosome. RNase E or R interacts with the phosphate-dependent exoribonuclease polynucleotide phosphorylase, DEAD-box helicases, and additional factors in the RNA-degrading complex.

Genes:
rppH (VAPA_1c43700): RNA pyrophosphohydrolase RppH [K08311; EC 3.6.1.-]
VAPA_1c14710: putative ribonuclease E/G [K08300; EC 3.1.26.12]
eno (VAPA_1c35530): enolase Eno [K01689; EC 4.2.1.11]
pnp (VAPA_1c36230): polyribonucleotide nucleotidyltransferase Pnp [K00962; EC 2.7.7.8]
rhlE (VAPA_1c03870): putative ATP-dependent RNA helicase RhlE [K11927; EC 5.6.2.7]
VAPA_1c38040: putative ATP-dependent RNA helicase [K11927; EC 5.6.2.7]
VAPA_1c39950: putative ATP-dependent RNA helicase [K11927; EC 5.6.2.7]
rnr (VAPA_1c29580): ribonuclease 2/R [K12573; EC 3.1.13.1]
recQ (VAPA_1c01860): ATP-dependent DNA helicase RecQ [K03654; EC 5.6.2.4]
VAPA_1c47280: putative ATP-dependent DNA helicase, RecQ family [K03654; EC 5.6.2.4]
rho (VAPA_1c24620): transcription termination factor Rho [K03628]
dnaK (VAPA_1c18010): chaperone protein DnaK [K04043]
groL (VAPA_1c11740): 60 kDa chaperonin GroL [K04077; EC 5.6.1.7]
groL (VAPA_2c03530): 60 kDa chaperonin [K04077; EC 5.6.1.7]
hfq (VAPA_1c23720): RNA chaperone Hfq [K03666]
ppk1 (VAPA_1c24460): polyphosphate kinase Ppk [K00937; EC 2.7.4.1]
VAPA_1c41660: putative polyphosphate kinase 2 [K22468; EC 2.7.4.34]
VAPA_1c15590: poly(A) polymerase [K00970; EC 2.7.7.19]
